Malonyl-CoA biosynthesis in Flavobacterium fontis

Class: Lipid metabolism. Proteins placed by automatic annotation (unreviewed entries).

Sub-pathway: malonyl-CoA from acetyl-CoA
Step 1 of 1: biotin carboxylase (EC 6.3.4.14). Genes: SAMN05444377_103126 (A0A1M4YJB6)
  N(6)-biotinyl-L-lysyl-[protein] + hydrogencarbonate + ATP = N(6)-carboxybiotinyl-L-lysyl-[protein] + ADP + phosphate + H(+) [RHEA:13501]
Step 1 of 1: acetyl-CoA carboxytransferase (EC 2.1.3.15). Genes: accD (SAMN05444377_102189, A0A1M4XUU6), accA (SAMN05444377_11217, A0A1M5CIV8)
  N(6)-carboxybiotinyl-L-lysyl-[protein] + acetyl-CoA = N(6)-biotinyl-L-lysyl-[protein] + malonyl-CoA [RHEA:54728]

Not placed at a step:
Other members. Genes: SAMN05444377_10642 (A0A1M5AEU6)
